KDO(2)-lipid A biosynthesis in Candidatus Desulfovibrio trichonymphae

Class: Glycolipid biosynthesis. Proteins placed by automatic annotation (unreviewed entries).

Other members. Genes: acpP (RSDT_0843, A0A1J1E376)
